A KEGG organism pathway
Organism: Ctenocephalides felis (cat flea) (Eukaryotes > Animals > Insects > other Insecta)
Projected from a reference pathway through KEGG orthologs, so not all of it need apply to this organism.

## Reaction sequence 1
(1) L-Glutamate => gamma-L-Glutamyl-L-cysteine. ATP + L-Glutamate + L-Cysteine <=> ADP + Orthophosphate + gamma-L-Glutamyl-L-cysteine (R00894, EC 6.3.2.2). Catalysed by glutamate---cysteine ligase catalytic subunit: 113377733, 113381300; glutamate---cysteine ligase regulatory subunit: 113369779, 113371518.
(2) gamma-L-Glutamyl-L-cysteine => Glutathione. ATP + gamma-L-Glutamyl-L-cysteine + Glycine <=> ADP + Orthophosphate + Glutathione (R00497, EC 6.3.2.3). Catalysed by glutathione synthase: 113370193.

## Further reactions
- gamma-L-Glutamyl-L-cysteine => L-Cysteine + 5-Oxoproline. gamma-L-Glutamyl-L-cysteine <=> 5-Oxoproline + L-Cysteine (R02743, EC 4.3.2.9). Catalysed by gamma-glutamylcyclotransferase: 113376448.
- 5-Oxoproline => L-Glutamate. ATP + 5-Oxoproline + 2 H2O <=> ADP + Orthophosphate + L-Glutamate (R00251, EC 3.5.2.9). Catalysed by 5-oxoprolinase (ATP-hydrolysing): 113370576, 113370577.
- Glutathione => Glutathione disulfide. Hydrogen peroxide + 2 Glutathione <=> Glutathione disulfide + 2 H2O (R00274, EC 1.11.1.9). Catalysed by glutathione peroxidase: 113365021, 113374678, 113376598, 113387620.
- Glutathione => Cys-Gly + L-Glutamate. Glutathione + H2O <=> Cys-Gly + L-Glutamate (R00494, EC 3.4.19.13). Catalysed by gamma-glutamyltranspeptidase / glutathione hydrolase / leukotriene-C4 hydrolase: 113363998, 113383729.
- Cys-Gly => Glycine + L-Cysteine. Cys-Gly + H2O <=> L-Cysteine + Glycine (R00899, EC 3.4.11.1, 3.4.11.2). Catalysed by leucyl aminopeptidase: 113367274, 113375400, 113375401, 113375407, 113375408, 113387677; aminopeptidase N: 113383322.
- Glutathione + L-Amino acid => (5-L-Glutamyl)-L-amino acid + Cys-Gly. Glutathione + L-Amino acid <=> Cys-Gly + (5-L-Glutamyl)-L-amino acid (R01262, EC 2.3.2.2). Catalysed by gamma-glutamyltranspeptidase / glutathione hydrolase / leukotriene-C4 hydrolase: 113363998, 113383729.
- (5-L-Glutamyl)-L-amino acid <=> 5-Oxoproline + L-Amino acid (R03749, EC 4.3.2.9). Catalysed by gamma-glutamylcyclotransferase: 113376448.
- Glutathione => Glutathione disulfide. Lipid hydroperoxide + 2 Glutathione <=> Lipid + Glutathione disulfide + 2 H2O (R03167, EC 1.11.1.12). Catalysed by phospholipid-hydroperoxide glutathione peroxidase: 113364132, 113364133.
- RX + Glutathione => R-S-Glutathione. RX + Glutathione <=> Halide + R-S-Glutathione (R03522, EC 2.5.1.18). Catalysed by glutathione S-transferase: 113364300, 113370017, 113371137, 113371485, 113376839, 113384995, 113385242; prostaglandin-H2 D-isomerase / glutathione transferase: 113365976, 113366270, 113366366, 113366681, 113368381.
- R-S-Glutathione => R-S-Cysteinylglycine + L-Glutamate. R-S-Glutathione + H2O <=> R-S-Cysteinylglycine + L-Glutamate (R03916, EC 2.3.2.2). Catalysed by gamma-glutamyltranspeptidase / glutathione hydrolase / leukotriene-C4 hydrolase: 113363998, 113383729.
- R-S-Cysteinylglycine => S-Substituted L-cysteine + Glycine. R-S-Cysteinylglycine + H2O <=> S-Substituted L-cysteine + Glycine (R04951, EC 3.4.11.1, 3.4.11.2). Catalysed by leucyl aminopeptidase: 113367274, 113375400, 113375401, 113375407, 113375408, 113387677; aminopeptidase N: 113383322.
- Glutathione <=> Cys-Gly + 5-Oxoproline (R11861, EC 4.3.2.7). Catalysed by glutathione-specific gamma-glutamylcyclotransferase: 113365754, 113366156.
- Glutathione => Glutathione disulfide. 2 Glutathione + ROOH <=> Glutathione disulfide + H2O + ROH (R12578, EC 1.11.1.27). Catalysed by peroxiredoxin 6: 113373237, 113373239.
- Spermidine => Spermine. S-Adenosylmethioninamine + Spermidine <=> 5'-Methylthioadenosine + Spermine (R02869, EC 2.5.1.22). Catalysed by spermine synthase: Sms (113370318).
- Tryparedoxin => Tryparedoxin disulfide. 2'-Deoxyribonucleoside diphosphate + Tryparedoxin disulfide + H2O <=> Ribonucleoside diphosphate + Tryparedoxin (R08363, EC 1.17.4.1). Catalysed by ribonucleoside-diphosphate reductase subunit M1: 113390974, 113390976; ribonucleoside-diphosphate reductase subunit M2: RnrS (113377035).
- Trypanothione => Trypanothione disulfide. 2'-Deoxyribonucleoside diphosphate + Trypanothione disulfide + H2O <=> Ribonucleoside diphosphate + Trypanothione (R08364, EC 1.17.4.1). Catalysed by ribonucleoside-diphosphate reductase subunit M1: 113390974, 113390976; ribonucleoside-diphosphate reductase subunit M2: RnrS.
- NADP+ => NADPH. Isocitrate + NADP+ <=> 2-Oxoglutarate + CO2 + NADPH + H+ (R00267, EC 1.1.1.42). Catalysed by isocitrate dehydrogenase: 113369808, Idh (113374591).
- NADP+ => NADPH. 6-Phospho-D-gluconate + NADP+ <=> D-Ribulose 5-phosphate + CO2 + NADPH + H+ (R01528, EC 1.1.1.44). Catalysed by 6-phosphogluconate dehydrogenase: Pgd (113366704).
- NADP+ => NADPH. beta-D-Glucose 6-phosphate + NADP+ <=> D-Glucono-1,5-lactone 6-phosphate + NADPH + H+ (R02736, EC 1.1.1.363, 1.1.1.49). Catalysed by glucose-6-phosphate 1-dehydrogenase: Zw (113377941).
- L-Ornithine => Putrescine. L-Ornithine <=> Putrescine + CO2 (R00670, EC 4.1.1.17). Catalysed by ornithine decarboxylase: 113384712.
- Putrescine => Spermidine. S-Adenosylmethioninamine + Putrescine <=> 5'-Methylthioadenosine + Spermidine (R01920, EC 2.5.1.16). Catalysed by spermidine synthase: SpdS (113371561).
- Cadaverine => Aminopropylcadaverine. S-Adenosylmethioninamine + Cadaverine <=> 5'-Methylthioadenosine + Aminopropylcadaverine (R08359, EC 2.5.1.16). Catalysed by spermidine synthase: SpdS.

Name of this pathway: Glutathione metabolism - Ctenocephalides felis (cat flea)
KEGG pathway cfel00480
Class: Metabolism > Metabolism of other amino acids

## Modules complete in this genome
- Glutathione biosynthesis, glutamate => glutathione (M00118)
